Organism: Triticum aestivum
Source: MapMan bin assignment (PLAZA 5.0)

Genes assigned to this bin (3):
- LOC123124592 (tubulin-folding cofactor D)
- LOC123048753 (tubulin-folding cofactor D)
- LOC123181313 (tubulin-folding cofactor D)

MapMan bin: Cytoskeleton organisation > actin and tubulin folding > post-CCT Tubulin folding pathway > TFC tubulin folding cofactors > cofactor (TFC-D)
Identifier: 20.3.3.1.4
Parent bin: Cytoskeleton organisation > actin and tubulin folding > post-CCT Tubulin folding pathway > TFC tubulin folding cofactors
